Tetrahydrofolate interconversion in Brassica rapa

Class: One-carbon metabolism. Proteins placed by automatic annotation (unreviewed entries).

Member: glycine hydroxymethyltransferase (EC 2.1.2.1). Genes: Bra003928 (M4CI95), Bra010622 (M4D2C2), Bra011796 (M4D5N9), Bra014001 (M4DBY9), Bra016147 (M4DI20), Bra016392 (M4DIR5), Bra031358 (M4ERD4), Bra032749 (M4EVB6), Bra036774 (M4F6R4), Bra040080 (M4FG55), BRAPAZ1V2_A09P54780.2 (A0A3P5Y453), BRAPAZ1V2_A01P01210.2 (A0A3P5ZNI2), BRAPAZ1V2_A08P31230.2 (A0A3P6BVR9), BRAPAZ1V2_A08P25490.2 (A0A3P6C540), BRAPAZ1V2_A01P05810.2 (A0A8D9GTB4), BRAPAZ1V2_A08P20250.2 (A0A8D9HH51), BRAPAZ1V2_A07P32900.2 (A0A8D9HQ10), BRAPAZ1V2_A07P39960.2 (A0A8D9HSQ3), BRAPAZ1V2_A04P09200.2 (A0A8D9HYQ0)
  (6R)-5,10-methylene-5,6,7,8-tetrahydrofolate + glycine + H2O = (6S)-5,6,7,8-tetrahydrofolate + L-serine [RHEA:15481]
Member: methylenetetrahydrofolate reductase (NADH) (EC 1.5.1.54); methylenetetrahydrofolate reductase [NAD(P)H] (EC 1.5.1.20). Genes: Bra004810 (M4CKS5), Bra007497 (M4CTF4), Bra037664 (M4F9A1), Bra003397 (A0A397YMC0), BRAPAZ1V2_A09P64870.2 (A0A3P5Y6S4), BRAPAZ1V2_A05P04350.2 (A0A3P5ZBW4)
  (6S)-5-methyl-5,6,7,8-tetrahydrofolate + NAD(+) = (6R)-5,10-methylene-5,6,7,8-tetrahydrofolate + NADH + H(+) [RHEA:19821]
Member: formate--tetrahydrofolate ligase (EC 6.3.4.3). Genes: Bra018851 (M4DQQ8), Bra030488 (M4ENW8), BRAPAZ1V2_A05P21310.2 (A0A3P5YU11), BRAPAZ1V2_A06P03270.2 (A0A3P5YU41)
  (6S)-5,6,7,8-tetrahydrofolate + formate + ATP = (6R)-10-formyltetrahydrofolate + ADP + phosphate [RHEA:20221]
Other members. Genes: BRAPAZ1V2_A08P07050.2 (A0A8D9HEP9), BRAPAZ1V2_A04P34560.2 (A0A8D9HZW8), BRAPAZ1V2_A08P09130.2 (A0A8D9M3I1), BRAPAZ1V2_A07P26690.2 (A0A8D9MAS5)
